Pathway: Glycosphingolipid biosynthesis - ganglio series - Microtus oregoni (creeping vole)
KEGG pathway morg00604
Organism: Microtus oregoni (creeping vole) (Eukaryotes > Animals > Mammals > Rodents)
Genes are placed on KEGG's reference pathway by orthology. The organism may not use every step.
Class: Metabolism > Glycan biosynthesis and metabolism

Glycosphingolipid biosynthesis, ganglio series, LacCer => GT3 (module M00069, complete in this genome)
1) Lactosylceramide => GM3. CMP-N-acetylneuraminate + Lactosylceramide <=> CMP + GM3 (R05937, EC 2.4.3.9). Catalysed by lactosylceramide alpha-2,3-sialyltransferase (sialyltransferase 9): St3gal5 (121440411).
2) GM3 => GD3. CMP-N-acetylneuraminate + GM3 <=> CMP + GD3 (R05940, EC 2.4.3.8). Catalysed by alpha-N-acetylneuraminate alpha-2,8-sialyltransferase (sialyltransferase 8A): St8sia1 (121437731).
3) GD3 => GT3. CMP-N-acetylneuraminate + GD3 <=> CMP + GT3 (R05947, EC 2.4.3.8). Catalysed by alpha-N-acetyl-neuraminate alpha-2,8-sialyltransferase (sialyltransferase 8E): 121440154; alpha-N-acetylneuraminate alpha-2,8-sialyltransferase (sialyltransferase 8A): St8sia1.

Further reactions
  Lactosylceramide => GA2. UDP-N-acetyl-D-galactosamine + Lactosylceramide <=> UDP + GA2 (R05938, EC 2.4.1.92). Catalysed by (N-Acetylneuraminyl)-galactosylglucosylceramide N-acetylgalactosaminyltransferase: B4galnt1 (121457348).
  GA2 => Asialo-GM1. UDP-D-galactose + GA2 <=> UDP + Asialo-GM1 (R05956, EC 2.4.1.62). Catalysed by ganglioside galactosyltransferase: B3galt4 (121435266).
  Asialo-GM1 => GM1b. CMP-N-acetylneuraminate + Asialo-GM1 <=> CMP + GM1b (R05957, EC 2.4.3.2). Catalysed by beta-galactoside alpha-2,3-sialyltransferase (sialyltransferase 4A): St3gal1 (121461291); beta-galactoside alpha-2,3-sialyltransferase (sialyltransferase 4B): St3gal2 (121447088).
  GM1b => GD1c. CMP-N-acetylneuraminate + GM1b <=> CMP + GD1c (R05958). Catalysed by alpha-N-acetyl-neuraminate alpha-2,8-sialyltransferase (sialyltransferase 8E): 121440154.
  GM1b => GD1a. CMP-N-acetylneuraminate + GM1b <=> CMP + GD1a (R05959, EC 2.4.3.7). Catalysed by N-acetylgalactosaminide alpha-2,6-sialyltransferase (sialyltransferase 7C): St6galnac3 (121447740); N-acetylgalactosaminide alpha-2,6-sialyltransferase (sialyltransferase 7D): St6galnac4 (121462481); N-acetylgalactosaminide alpha-2,6-sialyltransferase (sialyltransferase 7E): St6galnac5 (121451102); N-acetylgalactosaminide alpha-2,6-sialyltransferase (sialyltransferase 7F): St6galnac6 (121462681).
  GM3 => GM2. UDP-N-acetyl-D-galactosamine + GM3 <=> UDP + GM2 (R05939, EC 2.4.1.92). Catalysed by (N-Acetylneuraminyl)-galactosylglucosylceramide N-acetylgalactosaminyltransferase: B4galnt1.
  GM2 => GM1. UDP-D-galactose + GM2 <=> UDP + GM1 (R05941, EC 2.4.1.62). Catalysed by ganglioside galactosyltransferase: B3galt4.
  GM1 => GD1a. CMP-N-acetylneuraminate + GM1 <=> CMP + GD1a (R05942, EC 2.4.3.2). Catalysed by beta-galactoside alpha-2,3-sialyltransferase (sialyltransferase 4A): St3gal1; beta-galactoside alpha-2,3-sialyltransferase (sialyltransferase 4B): St3gal2.
  GD1a => GT1a. CMP-N-acetylneuraminate + GD1a <=> CMP + GT1a (R05943, EC 2.4.3.-). Catalysed by alpha-N-acetyl-neuraminate alpha-2,8-sialyltransferase (sialyltransferase 8E): 121440154.
  GD1a => GT1aalpha. CMP-N-acetylneuraminate + GD1a <=> CMP + GT1aalpha (R05945). Catalysed by N-acetylgalactosaminide alpha-2,6-sialyltransferase (sialyltransferase 7F): St6galnac6.
  GM1 => GM2. GM1 + H2O <=> GM2 + D-Galactose (R06010, EC 3.2.1.23). Catalysed by beta-galactosidase: Glb1 (121464253).
  GM2 => GM3. GM2 + H2O <=> GM3 + N-Acetyl-D-galactosamine (R06004, EC 3.2.1.52). Catalysed by hexosaminidase: Hexb (121455676), Hexa (121466077).
  GD3 => GD2. UDP-N-acetyl-D-galactosamine + GD3 <=> UDP + GD2 (R05946, EC 2.4.1.92). Catalysed by (N-Acetylneuraminyl)-galactosylglucosylceramide N-acetylgalactosaminyltransferase: B4galnt1.
  GD2 => GD1b. UDP-D-galactose + GD2 <=> UDP + GD1b (R05948, EC 2.4.1.62). Catalysed by ganglioside galactosyltransferase: B3galt4.
  GD1b => GT1b. CMP-N-acetylneuraminate + GD1b <=> CMP + GT1b (R05949, EC 2.4.3.2). Catalysed by beta-galactoside alpha-2,3-sialyltransferase (sialyltransferase 4A): St3gal1; beta-galactoside alpha-2,3-sialyltransferase (sialyltransferase 4B): St3gal2.
  GT1b => GQ1b. CMP-N-acetylneuraminate + GT1b <=> CMP + GQ1b (R05950, EC 2.4.99.-). Catalysed by alpha-N-acetyl-neuraminate alpha-2,8-sialyltransferase (sialyltransferase 8E): 121440154.
  GT1b => GQ1balpha. CMP-N-acetylneuraminate + GT1b <=> CMP + GQ1balpha (R05951). Catalysed by N-acetylgalactosaminide alpha-2,6-sialyltransferase (sialyltransferase 7F): St6galnac6.
  GT3 => GT2. UDP-N-acetyl-D-galactosamine + GT3 <=> UDP + GT2 (R05952, EC 2.4.1.92). Catalysed by (N-Acetylneuraminyl)-galactosylglucosylceramide N-acetylgalactosaminyltransferase: B4galnt1.
  GT2 => GT1c. UDP-D-galactose + GT2 <=> UDP + GT1c (R05953, EC 2.4.1.62). Catalysed by ganglioside galactosyltransferase: B3galt4.

Other genes on the map
  Slc33a1 (121452824): MFS transporter, PAT family, solute carrier family 33 (acetyl-CoA transportor), member 1 [K03372; EC 2.3.1.-]

Modules complete in this genome
  Glycosphingolipid biosynthesis, ganglio series, LacCer => GT3 (M00069)
